EMBL GEMs Bradyrhizobium erythrophlei MT12: Glyoxylate Metabolism
Organism: Bradyrhizobium erythrophlei MT12
3 reactions and 3 genes.
The model file names no subsystems; reactions are grouped by the subsystem or pathway that their identifiers have in BiGG, VMH, KEGG or MetaCyc, so a group may be only a fragment of its pathway.

- 2 Glyoxylate + H+ → 2-Hydroxy-3-oxopropanoate + CO2 in the cytosol. Glyoxalate carboligase (EC 4.1.1.47), encoded by WP_092115060.1.
- Glyoxylate + H+ + NADH → Glycolate + NAD+ in the cytosol. Glycolate dehydrogenase (NAD) (EC 1.1.1.79), encoded by WP_092113752.1 or WP_092123681.1.
- Glyoxylate + H+ + NADPH → Glycolate + NADP+ in the cytosol. Glycolate dehydrogenase (NADP) (EC 1.1.1.79), encoded by WP_092123681.1.

Genes: WP_092115060.1, WP_092113752.1, WP_092123681.1